One subsystem of EMBL GEMs Borrelia persica No12, a genome-scale metabolic model of Borrelia persica No12: 4 reactions and 4 genes.
The model file names no subsystems; reactions are grouped by the subsystem or pathway that their identifiers have in BiGG, VMH, KEGG or MetaCyc, so a group may be only a fragment of its pathway.

1. Cysteine synthase  Thiosulfate, EC 2.5.1.47, 2.5.1.49, 4.2.99.8
   O-Acetyl-L-serine + Reduced thioredoxin + Thiosulfate <-> Acetate + L-Cysteine + H+ + Sulfite + Oxidized thioredoxin  (cytosol)

2. Alanyl aminopeptidase (cys-gly), EC 3.4.13.18
   Cys-Gly + H2O -> L-Cysteine + Glycine  (cytosol)
   Genes: WP_024652874.1 or WP_024653434.1

3. Sulfate adenyltransferase, EC 2.7.7.4
   ATP + GTP + H2O + Sulfate -> Adenosine 5'-phosphosulfate + GDP + Phosphate + Diphosphate  (cytosol)
   Genes: WP_024653555.1

4. O-acetyl-L-serine sulfhydrylase, EC 2.5.1.47
   O-Acetyl-L-serine + Thiosulfate -> Acetate + S-Sulfo-L-cysteine  (cytosol)
   Genes: WP_024653976.1

Genes: WP_024652874.1, WP_024653434.1, WP_024653555.1, WP_024653976.1

Subsystem: Cysteine Metabolism